Iron-sulfur cluster biosynthesis in Prodigiosinella confusarubida

Class: Cofactor biosynthesis. Proteins placed by automatic annotation (unreviewed entries).

Member: cysteine desulfurase (EC 2.8.1.7). Genes: iscS (Ser39006_009060, A0A2I5TI75)
  (sulfur carrier)-H + L-cysteine = (sulfur carrier)-SH + L-alanine [RHEA:43892]
Member: cysteine desulfurase (EC 2.8.1.7); selenocysteine lyase (EC 4.4.1.16). Genes: sufS (Ser39006_012110, A0A2I5T7G3)
  (sulfur carrier)-H + L-cysteine = (sulfur carrier)-SH + L-alanine [RHEA:43892]
  L-selenocysteine + AH2 = hydrogenselenide + L-alanine + A + H(+) [RHEA:11632]
Other members. Genes: sufE (Ser39006_012115, A0A2I5TJR2)
